DNA damage response > nonhomologous end-joining (NHEJ) repair > DNA ligase (LIG6)
Punica granatum, MapMan bin assignment (PLAZA 5.0)

Identifier: 14.4.5
Parent bin: DNA damage response > nonhomologous end-joining (NHEJ) repair

Genes assigned to this bin (1):
- PGR004G2572
